Cell wall organisation > cell wall proteins > expansin activities > beta-like-class expansin
Arabidopsis thaliana, MapMan bin assignment (MapMan store resource 532)

Identifier: 21.4.2.4
Parent bin: Cell wall organisation > cell wall proteins > expansin activities

Genes assigned to this bin (1):
- EXLB1 (expansin-like B1)
